Organism: Mycolicibacterium gilvum Spyr1. Proteins placed by automatic annotation (unreviewed entries).

Sub-pathway: 1,4-dihydroxy-2-naphthoate from chorismate
Step 2 of 7: 2-succinyl-5-enolpyruvyl-6-hydroxy-3-cyclohexene-1-carboxylic-acid synthase (EC 2.2.1.9). Genes: menD (Mspyr1_08000, E6TCR1)
  isochorismate + 2-oxoglutarate + H(+) = 5-enolpyruvoyl-6-hydroxy-2-succinyl-cyclohex-3-ene-1-carboxylate + CO2 [RHEA:25593]
Step 4 of 7: o-succinylbenzoate synthase (EC 4.2.1.113). Genes: menC (Mspyr1_07950, E6TCQ6)
  (1R,6R)-6-hydroxy-2-succinyl-cyclohexa-2,4-diene-1-carboxylate = 2-succinylbenzoate + H2O [RHEA:10196]
Step 6 of 7: 1,4-dihydroxy-2-naphthoyl-CoA synthase (EC 4.1.3.36). Genes: menB (Mspyr1_07660, E6TC08)
  2-succinylbenzoyl-CoA + H(+) = 1,4-dihydroxy-2-naphthoyl-CoA + H2O [RHEA:26562]

Pathway: 1,4-dihydroxy-2-naphthoate biosynthesis (quinol/quinone metabolism) in Mycolicibacterium gilvum Spyr1.
